Cobalamine/B12 biosynthesis in Lacticaseibacillus rhamnosus GG ATCC 53103

Genome GCF_000011045.1 (Bacilli); 1 of 24 orthologous groups present.

- PduO, Cob(II)alamin adenosyltransferase (COG2096; EC 2.5.1.17): LRHM_RS10960 (WP_005686188.1, 178 aa)
  (1) 2 cob(II)alamin + reduced [electron-transfer flavoprotein] + 2 ATP = 2 adenosylcob(III)alamin + 2 triphosphate + oxidized [electron-transfer flavoprotein] + 3 H(+). (2) 2 cob(II)yrinate a,c diamide + reduced [electron-transfer flavoprotein] + 2 ATP = 2 adenosylcob(III)yrinate a,c-diamide + 2 triphosphate + oxidized [electron-transfer flavoprotein] + 3 H(+)
Not found in this genome: CysG (COG0007), CobF (COG2243), CobJ (COG1010), CobM (COG2875), CobK (COG2099), CobL (COG2241), CobL (COG2242), CobH (COG2082), CobB (COG1797), CobN (COG1429), CobT2 (COG4547), BtuR (COG2109), CobQ (COG1492), CbiB (COG1270), CobY (COG2266), CobU (COG2087), CobS (COG0368), CbiK (COG4822), SirB (COG2138), CbiG (COG2073), CbiD (COG1903), CobT (COG2038), CbiZ (COG1865)
